L-methionine biosynthesis via salvage pathway in Bifidobacterium xylocopae

Class: Amino-acid biosynthesis. Proteins placed by automatic annotation (unreviewed entries).

Other members. Genes: mtnN (CRD59_03935, A0A366KDQ4)
